FSHR
Organism: Ovis aries
Protein name: Follicle-stimulating hormone receptor

Ligands in cell-cell communication lists:
- CGA (Glycoprotein hormones alpha chain): listed by ConnectomeDB2025; inferred from the human pair; PMID 12374801, 15662415
- FSHB (Follitropin subunit beta): listed by ConnectomeDB2025; inferred from the human pair; PMID 10395410